Target: A0A8I5Y0U5
Organism: Rattus norvegicus (translated from human by orthology)
Identifier: A0A8I5Y0U5

Regulation collected from pathway and interaction resources:
1. Signalling regulators without a cited paper, each activates A0A8I5Y0U5: A0A8I6B409, Calm1, Calm2, Calm2-ps2, Calml3, Plcg1, Plcg2 [Wang]; Igf1r, Mef2d [Cui2007, Wang]
2. Signalling regulators without a cited paper, each inhibits A0A8I5Y0U5: Marcks [Cui2007, Wang]
3. E2f4 regulates transcription of A0A8I5Y0U5 [HTRIdb; PMID 17531812]
4. Binding partners, no direction known: Ppp3ca [HINT, HuRI; PMID 33961781]